A KEGG organism pathway
Organism: Bacillus altitudinis (Prokaryotes > Bacteria > Bacilli > Bacillus)
Projected from a reference pathway through KEGG orthologs, so not all of it need apply to this organism.

Genes
fliE (CFN77_08275): flagellar hook-basal body complex protein FliE [K02408]
fliF (CFN77_08280): flagellar basal body M-ring protein FliF [K02409]
fliG (CFN77_08285): flagellar motor switch protein FliG [K02410]
fliH (CFN77_08290): flagellar assembly protein FliH [K02411]
fliI (CFN77_08295): flagellar protein export ATPase FliI [K02412; EC 7.4.2.8]
fliJ (CFN77_08300): flagellar biosynthesis chaperone FliJ [K02413]
CFN77_08310: flagellar hook-length control protein FliK [K02414]
fliL (CFN77_08330): flagellar basal body-associated protein FliL [K02415]
fliM (CFN77_08335): flagellar motor switch protein FliM [K02416]
fliY (CFN77_08340): flagellar motor switch phosphatase FliY [K02417]
fliZ (CFN77_08350): flagella biosynthesis protein FliZ [K02418]
fliP (CFN77_08355): flagellar biosynthetic protein FliP [K02419]
fliQ (CFN77_08360): flagellar biosynthetic protein FliQ [K02420]
fliR (CFN77_08365): flagellar type III secretion system protein FliR [K02421]
flhA (CFN77_08375): flagellar biosynthesis protein FlhA [K02400]
CFN77_08370: EscU/YscU/HrcU family type III secretion system export apparatus switch protein [K02401]
flgB (CFN77_08265): flagellar basal body rod protein FlgB [K02387]
flgC (CFN77_08270): flagellar basal body rod protein FlgC [K02388]
flgD (CFN77_08315): flagellar hook assembly protein FlgD [K02389]
flgG (CFN77_08320): flagellar basal body rod protein FlgG [K02390]
CFN77_17440: flagellar hook-basal body protein [K02391]
CFN77_17435: flagellar hook-basal body protein [K02392]
flgK (CFN77_16975): flagellar hook-associated protein FlgK [K02396]
flgL (CFN77_16970): flagellar hook-associated protein FlgL [K02397]
CFN77_06425: flagellin [K02406]
CFN77_06430: flagellin [K02406]
CFN77_16945: flagellar hook-associated protein 2 [K02407]
fliS (CFN77_16940): flagella export chaperone FliS [K02422]
CFN77_16935: flagellar protein FliT [K02423]
motA (CFN77_06975): flagellar motor protein MotA [K02556]
motB (CFN77_06970): flagellar motor protein MotB [K02557]
flgM (CFN77_16985): flagellar biosynthesis anti-sigma factor FlgM [K02398]
CFN77_01940: transporter substrate-binding domain-containing protein [K02424]
CFN77_02095: amino acid ABC transporter substrate-binding protein [K02424]
rpoD (CFN77_12045): RNA polymerase sigma factor RpoD [K03086]
rpoN (CFN77_16380): RNA polymerase sigma-54 factor [K03092]
CFN77_08415: FliA/WhiG family RNA polymerase sigma factor [K02405]

This pathway is Flagellar assembly - Bacillus altitudinis.
KEGG pathway balt02040
Class: Cellular Processes > Cell motility
